# Protein modification > phosphorylation > TKL protein kinase superfamily > receptor-like protein kinase (RLCK-IV)

Organism: Solanum lycopersicum
Source: MapMan bin assignment (PLAZA 5.0)

Genes assigned to this bin (2):
- LOC101255141 (calmodulin-binding receptor-like cytoplasmic kinase 2)
- LOC101264441 (calmodulin-binding receptor-like cytoplasmic kinase 3)

Identifier: 18.4.1.34
Parent bin: Protein modification > phosphorylation > TKL protein kinase superfamily
